Selenocysteinyl-tRNA(Sec) biosynthesis in Rhodopirellula bahusiensis

Class: Aminoacyl-tRNA biosynthesis. Proteins placed by automatic annotation (unreviewed entries).

Sub-pathway: L-seryl-tRNA(Sec) from L-serine and tRNA(Sec)
Step 1 of 1: serine--tRNA ligase (EC 6.1.1.11). Genes: serS (CEE69_05570, A0A2G1WBE5)
  tRNA(Sec) + L-serine + ATP = L-seryl-tRNA(Sec) + AMP + diphosphate + H(+) [RHEA:42580]
  tRNA(Ser) + L-serine + ATP = L-seryl-tRNA(Ser) + AMP + diphosphate + H(+) [RHEA:12292]
